MapMan bin: RNA biosynthesis > RNA polymerase II-dependent transcription > transcription co-activation > MEDIATOR complex > tail module > component MED5/MED24/MED33
Species: Cenchrus purpureus
Database: MapMan bin assignment (PLAZA 5.0)
Identifier: 15.3.4.4.3.3
Parent bin: RNA biosynthesis > RNA polymerase II-dependent transcription > transcription co-activation > MEDIATOR complex > tail module

Genes assigned to this bin (8):
GWHGAORA002560, GWHGAORA005904, GWHGAORA009244, GWHGAORA009247, GWHGAORA037499, GWHGAORA037502, GWHGAORA047083, GWHGAORA049980
